A KEGG organism pathway
Organism: Treponema pallidum subsp. pallidum Nichols (Prokaryotes > Bacteria > Spirochaetota > Treponema)
Genes are placed on KEGG's reference pathway by orthology. The organism may not use every step.

Reactions
  L-Selenocysteine => L-Alanine + Hydrogen selenide. L-Selenocysteine + Reduced acceptor <=> Hydrogen selenide + L-Alanine + Acceptor (R03599, EC 4.4.1.16). Catalysed by cysteine desulfurase / selenocysteine lyase: TP_0614.
  L-Selenomethionine => Selenomethionyl-tRNA(Met). ATP + L-Selenomethionine + tRNA(Met) <=> AMP + Diphosphate + Selenomethionyl-tRNA(Met) (R04773, EC 6.1.1.10). Catalysed by methionyl-tRNA synthetase: TP_0798.
  Selenite => Hydrogen selenide. Hydrogen selenide + 3 NADP+ + 3 H2O <=> Selenite + 3 NADPH + 5 H+ (R03596, EC 1.8.1.9). Catalysed by thioredoxin reductase (NADPH): TP_0814.
  Methylselenic acid => Methaneselenol. 2 NADPH + 2 H+ + Methylselenic acid <=> 2 NADP+ + 2 H2O + Methaneselenol (R09372, EC 1.8.1.9). Catalysed by thioredoxin reductase (NADPH): TP_0814.

Name of this pathway: Selenocompound metabolism - Treponema pallidum subsp. pallidum Nichols
KEGG pathway tpa00450
Class: Metabolism > Metabolism of other amino acids
